Pathway: Arginine biosynthesis - Simkania negevensis
KEGG pathway sng00220
Organism: Simkania negevensis (Prokaryotes > Bacteria > Chlamydiota > Simkania)
The steps and any description are KEGG's general ones. This genome's genes are matched to them by orthology.
Class: Metabolism > Amino acid metabolism

Reactions:
* L-Glutamate <=> Ammonia. L-Glutamate + NAD+ + H2O <=> 2-Oxoglutarate + Ammonia + NADH + H+ (R00243, EC 1.4.1.2). Catalysed by glutamate dehydrogenase: glud2 (SNE_A05370).
* 2-Oxoglutarate => L-Glutamate. L-Aspartate + 2-Oxoglutarate <=> Oxaloacetate + L-Glutamate (R00355, EC 2.6.1.1). Catalysed by aspartate aminotransferase: aspC (SNE_A00840).
